MapMan bin: Lipid metabolism > glycerolipid biosynthesis > phosphatidylcholine
Species: Utricularia gibba
Database: MapMan bin assignment (PLAZA 5.0)
Identifier: 5.2.5
Parent bin: Lipid metabolism > glycerolipid biosynthesis
Child terms with annotated genes: Lipid metabolism > glycerolipid biosynthesis > phosphatidylcholine > phospho-base N-methyltransferase (2); Lipid metabolism > glycerolipid biosynthesis > phosphatidylcholine > phosphotidyl-base N-methyltransferase (1); Lipid metabolism > glycerolipid biosynthesis > phosphatidylcholine > CTP:phosphorylcholine cytidylyltransferase (2); Lipid metabolism > glycerolipid biosynthesis > phosphatidylcholine > aminoalcohol phosphotransferase (2); Lipid metabolism > glycerolipid biosynthesis > phosphatidylcholine > choline homeostasis (4); Lipid metabolism > glycerolipid biosynthesis > phosphatidylcholine > acyl-CoA:lysophosphatidylcholine acyltransferase (1); Lipid metabolism > glycerolipid biosynthesis > phosphatidylcholine > phosphatidylcholine:diacylglycerol cholinephosphotransferase (PDCT) (1)

Lipid metabolism > glycerolipid biosynthesis > phosphatidylcholine > phospho-base N-methyltransferase (2):
unitig_699.g19658, unitig_52.g17267

Lipid metabolism > glycerolipid biosynthesis > phosphatidylcholine > phosphotidyl-base N-methyltransferase (1):
- unitig_60.g25615

Lipid metabolism > glycerolipid biosynthesis > phosphatidylcholine > CTP:phosphorylcholine cytidylyltransferase (2):
unitig_699.g19627, unitig_85.g27312

Lipid metabolism > glycerolipid biosynthesis > phosphatidylcholine > aminoalcohol phosphotransferase (2):
- unitig_62.g23706
- unitig_22.g6540

Lipid metabolism > glycerolipid biosynthesis > phosphatidylcholine > choline homeostasis (4):
- unitig_748.g7350
- unitig_82.g27139
- unitig_32.g11579
- unitig_748.g7454

Lipid metabolism > glycerolipid biosynthesis > phosphatidylcholine > acyl-CoA:lysophosphatidylcholine acyltransferase (1):
- unitig_22.g5475

Lipid metabolism > glycerolipid biosynthesis > phosphatidylcholine > phosphatidylcholine:diacylglycerol cholinephosphotransferase (PDCT) (1):
unitig_699.g19094
